# Phenylalanine, tyrosine and tryptophan biosynthesis - Actinotignum schaalii
KEGG pathway asg00400
Organism: Actinotignum schaalii (Prokaryotes > Bacteria > Actinomycetota > Actinotignum)
The steps and any description are KEGG's general ones. This genome's genes are matched to them by orthology.
Class: Metabolism > Amino acid metabolism

[Shikimate pathway, phosphoenolpyruvate + erythrose-4P => chorismate (module M00022, partly present)]
1) Phosphoenolpyruvate + D-Erythrose 4-phosphate => 2-Dehydro-3-deoxy-D-arabino-heptonate 7-phosphate. Phosphoenolpyruvate + D-Erythrose 4-phosphate + H2O <=> 2-Dehydro-3-deoxy-D-arabino-heptonate 7-phosphate + Orthophosphate (R01826, EC 2.5.1.54). Catalysed by 3-deoxy-7-phosphoheptulonate synthase: FB03_01365.
2) 2-Dehydro-3-deoxy-D-arabino-heptonate 7-phosphate => 3-Dehydroquinate. 2-Dehydro-3-deoxy-D-arabino-heptonate 7-phosphate <=> 3-Dehydroquinate + Orthophosphate (R03083, EC 4.2.3.4). Catalysed by 3-dehydroquinate synthase: FB03_05335.
3) 3-Dehydroquinate <=> 3-Dehydroshikimate. 3-Dehydroquinate <=> 3-Dehydroshikimate + H2O (R03084, EC 4.2.1.10). Catalysed by 3-dehydroquinate dehydratase I: FB03_08385.
4) 3-Dehydroshikimate <=> Shikimate. Reaction R02413. No gene is listed for this step.
5) Shikimate => Shikimate 3-phosphate. ATP + Shikimate <=> ADP + Shikimate 3-phosphate (R02412, EC 2.7.1.71). Catalysed by shikimate kinase: FB03_02405.
6) Shikimate 3-phosphate <=> 5-O-(1-Carboxyvinyl)-3-phosphoshikimate. Phosphoenolpyruvate + Shikimate 3-phosphate <=> Orthophosphate + 5-O-(1-Carboxyvinyl)-3-phosphoshikimate (R03460, EC 2.5.1.19). Catalysed by 3-phosphoshikimate 1-carboxyvinyltransferase: FB03_08275.
7) 5-O-(1-Carboxyvinyl)-3-phosphoshikimate => Chorismate. 5-O-(1-Carboxyvinyl)-3-phosphoshikimate <=> Chorismate + Orthophosphate (R01714, EC 4.2.3.5). Catalysed by chorismate synthase: FB03_02410.

[Tryptophan biosynthesis, chorismate => tryptophan (module M00023, partly present)]
1) Chorismate => Anthranilate. Chorismate + Ammonia <=> Anthranilate + Pyruvate + H2O (R00985, EC 4.1.3.27). Catalysed by anthranilate synthase component II: FB03_07560. Alternatively: Chorismate + L-Glutamine <=> Anthranilate + Pyruvate + L-Glutamate (R00986, EC 4.1.3.27). Catalysed by anthranilate synthase component II: FB03_07560.
2) Anthranilate <=> N-(5-Phospho-D-ribosyl)anthranilate. N-(5-Phospho-D-ribosyl)anthranilate + Diphosphate <=> Anthranilate + 5-Phospho-alpha-D-ribose 1-diphosphate (R01073, EC 2.4.2.18). Catalysed by anthranilate phosphoribosyltransferase: FB03_03500.
3) N-(5-Phospho-D-ribosyl)anthranilate <=> 1-(2-Carboxyphenylamino)-1-deoxy-D-ribulose 5-phosphate (R03509, EC 5.3.1.24). Catalysed by phosphoribosyl isomerase A: FB03_02545.
4) 1-(2-Carboxyphenylamino)-1-deoxy-D-ribulose 5-phosphate <=> Indoleglycerol phosphate. 1-(2-Carboxyphenylamino)-1-deoxy-D-ribulose 5-phosphate <=> Indoleglycerol phosphate + CO2 + H2O (R03508, EC 4.1.1.48). Catalysed by indole-3-glycerol phosphate synthase: FB03_03495, FB03_01940.
5) Indoleglycerol phosphate <=> L-Tryptophan. L-Serine + Indoleglycerol phosphate <=> L-Tryptophan + D-Glyceraldehyde 3-phosphate + H2O (R02722, EC 4.2.1.20). Catalysed by tryptophan synthase alpha chain: FB03_03485; tryptophan synthase beta chain: FB03_03490.

[Further reactions]
- Prephenate => Phenylpyruvate. Prephenate <=> Phenylpyruvate + H2O + CO2 (R01373, EC 4.2.1.51). Catalysed by prephenate dehydratase: FB03_07095.
- Phenylpyruvate <=> L-Phenylalanine. L-Phenylalanine + 2-Oxoglutarate <=> Phenylpyruvate + L-Glutamate (R00694, EC 2.6.1.1, 2.6.1.9). Catalysed by aspartate aminotransferase: FB03_04035; histidinol-phosphate aminotransferase: FB03_07350.
- Prephenate <=> 3-(4-Hydroxyphenyl)pyruvate. Prephenate + NAD+ <=> 3-(4-Hydroxyphenyl)pyruvate + CO2 + NADH + H+ (R01728, EC 1.3.1.12). Catalysed by prephenate dehydrogenase: FB03_02095.
- 3-(4-Hydroxyphenyl)pyruvate <=> L-Tyrosine. L-Tyrosine + 2-Oxoglutarate <=> 3-(4-Hydroxyphenyl)pyruvate + L-Glutamate (R00734, EC 2.6.1.1, 2.6.1.9). Catalysed by aspartate aminotransferase: FB03_04035; histidinol-phosphate aminotransferase: FB03_07350.
- L-Arogenate => L-Phenylalanine. L-Arogenate <=> L-Phenylalanine + H2O + CO2 (R00691, EC 4.2.1.51). Catalysed by prephenate dehydratase: FB03_07095.
- Indoleglycerol phosphate <=> Indole. Indoleglycerol phosphate <=> Indole + D-Glyceraldehyde 3-phosphate (R02340, EC 4.2.1.20). Catalysed by tryptophan synthase alpha chain: FB03_03485; tryptophan synthase beta chain: FB03_03490.
- Indole => L-Tryptophan. L-Serine + Indole <=> L-Tryptophan + H2O (R00674, EC 4.2.1.20). Catalysed by tryptophan synthase alpha chain: FB03_03485; tryptophan synthase beta chain: FB03_03490.
